One subsystem of 1891644.4 (emmamglass/ProbioticsAndWomensHealth), a genome-scale metabolic model of Epidermidibacterium keratini: 83 reactions and 110 genes.
The model file names no subsystems; reactions are grouped by the subsystem or pathway that their identifiers have in BiGG, VMH, KEGG or MetaCyc, so a group may be only a fragment of its pathway.
The model names genes by KEGG entries, such as aaxa:NCTC10138_00241. These are probably homologs, not this organism's own genes.

reaction | equation | compartment | EC | gene rule | PMID
3.6.4.9-RXN | H2O + ATP → ADP + Phosphate + H+ | cytosol | 3.6.1.15, 3.6.1.3, 3.6.1.5 | aaxa:NCTC10138_00241 or eke:EK0264_04625 or vaa:AX767_02945 or ssab:SSABA_v1c05460 or eke:EK0264_09095 or lfp:Y981_01885 or rub:GBA63_18945 or gob:Gobs_3888 or mana:MAMMFC1_02834 or eke:EK0264_15975 or rxy:Rxyl_0133 or eke:EK0264_06535 or eke:EK0264_06570 | -
Adp-Ribose Pyrophosphatase | ADPribose + H2O → AMP + 2 H+ + ribose-5-phosphate | cytosol | 3.6.1.-, 3.6.1.13, 3.6.1.21 | plab:C6361_24825 or cyb:CYB_0536 or mta:Moth_1504 | -
Sulfate Adenylyltransferase | APS + PPi → Sulfate + ATP | cytosol | 2.7.7.4 | gao:A2G06_08380 or brk:CWS35_01960 or gbm:Gbem_1629 or rpc:RPC_4017 or ard:AXF14_08525 or psim:KR76_22530 | -
Ureidoglycolase | Ureidoglycolate ⇌ Glyoxalate + Urea | cytosol | 4.3.2.3 | nov:TQ38_019190 or lej:ETW24_16235 | -
GTP diphosphohydrolase (diphosphate-forming) | H2O + GTP → GMP + PPi + 2 H+ | cytosol | 3.6.1.19, 3.6.1.8 | cst:CLOST_0588 or eke:EK0264_03845 or eke:EK0264_14000 | -
5'-AMP nucleotidase | H2O + GMP ⇌ Guanosine + Phosphate | cytosol | 3.1.3.5 | arth:C3B78_08995 or bana:BARAN1_0251 or bll:BLJ_1449 or kpl:KPaMU14_01875 or eke:EK0264_12375 | -
Guanosine ribohydrolase | H2O + Guanosine ⇌ Guanine + beta-D-Ribofuranose | cytosol | 3.2.2.1 | afs:AFR_15095 or eke:EK0264_02150 | -
Diphosphate 5-Phospho-Alpha-D-Ribosyltransferase | Guanine + PRPP → PPi + H+ + GMP | cytosol | 2.4.2.22, 2.4.2.7, 2.4.2.8 | syf:Synpcc7942_2454 or eke:EK0264_12340 or eke:EK0264_01255 | -
Guanylate Kinase | ATP + H+ + GMP ⇌ ADP + GDP | cytosol | 2.7.4.8 | pvn:A7sIIA15_03470 or eke:EK0264_01000 | -
Deoxyguanosine:orthophosphate ribosyltransferase | Guanine + deoxyribose-1-phosphate → Phosphate + Deoxyguanosine | cytosol | 2.4.2.1, 2.4.2.4 | eke:EK0264_14660 | -
dGTP triphosphohydrolase | H2O + dGTP ⇌ Deoxyguanosine + H+ + Triphosphate | cytosol | 3.1.5.1 | eke:EK0264_02770 | -
Purine Nucleoside Phosphorylase | Guanine + Ribose 1-phosphate → Phosphate + Guanosine | cytosol | 2.4.2.1, 2.4.2.15 | eke:EK0264_14660 | -
Inosinase | H2O + Inosine ⇌ HYXN + beta-D-Ribofuranose | cytosol | 3.2.2.1, 3.2.2.2 | afs:AFR_15095 or eke:EK0264_02150 | -
Hypoxanthine:Nad+ Oxidoreductase | HYXN + H2O + NAD ⇌ NADH + H+ + XAN | cytosol | 1.17.1.4 | eke:EK0264_09130 or sxi:SXIM_02180 or svl:Strvi_4354 or eke:EK0264_09125 or eke:EK0264_09135 or amq:AMETH_3082 | -
Xanthine Dehydrogenase | XAN + H2O + NAD ⇌ Urate + NADH + H+ | cytosol | 1.1.1.204, 1.17.1.4 | eke:EK0264_09130 or sxi:SXIM_02180 or svl:Strvi_4354 or eke:EK0264_09125 or eke:EK0264_09135 or amq:AMETH_3082 | -
Urate,Nadh:Oxygen Oxidoreductase (5-Hydroxyisourate Forming) | NADH + O2 + H+ + Urate → 5-Hydroxyisourate + H2O + NAD | cytosol | 1.14.13.113 | kgy:EHF36_08190 | -
RXN0-363 | H2O + Xanthosine ⇌ D-Ribose + XAN | cytosol | 3.2.2.1, 3.2.2.8 | afs:AFR_15095 or eke:EK0264_02150 | -
Xmp:Pyrophosphate Phosphoribosyltransferase | PRPP + XAN → PPi + H+ + XMP | cytosol | 2.4.2.22, 2.4.2.8 | eke:EK0264_12340 | -
Xanthosine 5'-Phosphate Phosphohydrolase | H2O + XMP → Xanthosine + Phosphate | cytosol | 3.1.3.5 | arth:C3B78_08995 or bana:BARAN1_0251 or bll:BLJ_1449 or kpl:KPaMU14_01875 or eke:EK0264_12375 | -
IMP dehydrogenase | H2O + NAD + IMP ⇌ NADH + H+ + XMP | cytosol | 1.1.1.205 | eke:EK0264_10980 or eke:EK0264_14870 or eke:EK0264_14865 | -
Gmp Synthetase | ATP + NH3 + XMP → PPi + AMP + 3 H+ + GMP | cytosol | 6.3.4.1, 6.3.5.2 | eke:EK0264_14880 or gob:Gobs_3397 | -
GMP synthase | H2O + ATP + L-Glutamine + XMP → PPi + AMP + L-Glutamate + 3 H+ + GMP | cytosol | 6.3.5.2 | eke:EK0264_14880 or gob:Gobs_3397 | -
Xanthosine:Orthophosphate Ribosyltransferase | XAN + Ribose 1-phosphate → Phosphate + Xanthosine | cytosol | 2.4.2.-, 2.4.2.1 | eke:EK0264_14660 | -
Hypoxanthine Phosphoribosyltransferase | PRPP + HYXN → PPi + H+ + IMP | cytosol | 2.4.2.8 | eke:EK0264_12340 | -
ADENYLOSUCCINATE-SYNTHASE-RXN | GTP + IMP + L-Aspartate → GDP + Adenylosuccinate + Phosphate + 2 H+ | cytosol | 6.3.4.4 | eke:EK0264_06995 | -
6-N-(1,2-dicarboxyethyl)AMP AMP-lyase | Adenylosuccinate ⇌ AMP + Fumarate | cytosol | 4.3.2.2 | splu:LK06_002835 or eke:EK0264_06960 | -
6-N-(1,2-Dicarboxyethyl)Amp Amp-Lyase | SAICAR ⇌ Fumarate + AICAR | cytosol | 4.3.2.2 | splu:LK06_002835 or eke:EK0264_06960 | -
10-Formyltetrahydrofolate:5'-phosphoribosyl-5-amino-4- | 10-Formyltetrahydrofolate + AICAR ⇌ FAICAR + Tetrahydrofolate | cytosol | 2.1.2.3 | eke:EK0264_14935 | -
Phosphoribosylglycinamide Formyltransferase | 10-Formyltetrahydrofolate + GAR ⇌ H+ + Tetrahydrofolate + N-Formyl-GAR | cytosol | 2.1.2.2 | eke:EK0264_14930 or spha:D3Y57_18380 | -
Phosphoribosylformylglycinamidine Synthase | H2O + ATP + L-Glutamine + N-Formyl-GAR → 5'-Phosphoribosylformylglycinamidine + ADP + Phosphate + L-Glutamate + H+ | cytosol | 6.3.5.3 | hco:LOKO_01542 or opr:Ocepr_0685 or taci:TDSAC_1210 | -
Phosphoribosylformylglycinamidine Cyclo-Ligase | ATP + 5'-Phosphoribosylformylglycinamidine ⇌ ADP + Phosphate + H+ + AIR | cytosol | 6.3.3.1 | eke:EK0264_06770 | -
5-Amino-1-(5-Phospho-D-Ribosyl)Imidazole:Carbon-Dioxide Ligase (Adp-Forming) | AIR + ATP + H2CO3 → 5-phosphoribosyl-5-carboxyaminoimidazole + ADP + Phosphate + 2 H+ | cytosol | 6.3.4.18 | eke:EK0264_15345 | -
1-(5-Phospho-D-ribosyl)-5-amino-4-imidazolecarboxylate carboxy-lyase | H+ + 5'-Phosphoribosyl-4-carboxy-5-aminoimidazole ⇌ CO2 + AIR | cytosol | 4.1.1.21 | - | -
IMP 1,2-hydrolase (decyclizing) | FAICAR → H2O + IMP | cytosol | 2.1.2.3, 3.5.4.10 | eke:EK0264_14935 | -
5'-AMP nucleotidase | H2O + IMP ⇌ Inosine + Phosphate | cytosol | 3.1.3.5, 3.1.3.99 | arth:C3B78_08995 or bana:BARAN1_0251 or bll:BLJ_1449 or kpl:KPaMU14_01875 or eke:EK0264_12375 | -
Adenosine Deaminase | H2O + H+ + Adenosine ⇌ NH3 + Inosine | cytosol | 3.5.4.4 | ase:ACPL_5523 | -
Inosine:Phosphate Alpha-D-Ribosyltransferase | HYXN + Ribose 1-phosphate → Phosphate + Inosine | cytosol | 2.4.2.1, 2.4.2.15 | eke:EK0264_14660 | -
Deoxyinosine:orthophosphate ribosyltransferase | HYXN + deoxyribose-1-phosphate → Deoxyinosine + Phosphate | cytosol | 2.4.2.1, 2.4.2.4 | eke:EK0264_14660 | -
Deoxyadenosine Aminohydrolase | H2O + H+ + Deoxyadenosine ⇌ NH3 + Deoxyinosine | cytosol | 3.5.4.4 | ase:ACPL_5523 | -
N-Ribosyladenine Ribohydrolase | H2O + Adenosine ⇌ Adenine + beta-D-Ribofuranose | cytosol | 3.2.2.1, 3.2.2.7 | afs:AFR_15095 or eke:EK0264_02150 | -
ADENPRIBOSYLTRAN-RXN | PRPP + Adenine → PPi + AMP + H+ | cytosol | 2.4.2.7, 2.4.2.8 | syf:Synpcc7942_2454 or eke:EK0264_12340 or eke:EK0264_01255 | -
Purine Nucleoside Phosphorylase | Phosphate + Adenosine ⇌ Adenine + Ribose 1-phosphate | cytosol | 2.4.2.1 | eke:EK0264_14660 | -
Deoxyadenosine:orthophosphate ribosyltransferase | Adenine + deoxyribose-1-phosphate → Phosphate + Deoxyadenosine | cytosol | 2.4.2.1 | eke:EK0264_14660 | -
Adenylate Cyclase, Nucleus | ATP → cAMP + PPi + H+ | cytosol | 4.6.1.1 | rga:RGR602_CH00817 or lfs:HFV01_24045 or mico:GDR74_02445 or rhl:LPU83_pLPU83d0820 or mets:DK389_24730 or mgo:AFA91_07925 or mmic:RN08_1798 or age:AA314_05777 or fri:FraEuI1c_6737 or emx:FKV68_21460 or fre:Franean1_6440 or ter:Tery_3412 or aba:Acid345_2395 or ccx:COCOR_04748 | -
Adenosine 3',5'-Phosphate 5'-Nucleotidohydrolase, Nucleus | H2O + cAMP → AMP + H+ | cytosol | 3.1.4.17, 3.1.4.53 | eke:EK0264_00220 or eio:H9L01_08020 or fsy:FsymDg_3445 or age:AA314_04766 or hmd:CTT34_11950 or afw:Anae109_2363 | -
Guanylate Cyclase, Nucleus | GTP → cGMP + PPi + H+ | cytosol | 4.6.1.1, 4.6.1.2 | rga:RGR602_CH00817 or lfs:HFV01_24045 or mico:GDR74_02445 or rhl:LPU83_pLPU83d0820 or mets:DK389_24730 or mgo:AFA91_07925 or mmic:RN08_1798 or age:AA314_05777 or fri:FraEuI1c_6737 or emx:FKV68_21460 or fre:Franean1_6440 or ter:Tery_3412 or aba:Acid345_2395 or ccx:COCOR_04748 | -
5'-Nucleotidase | H2O + AMP → Adenosine + Phosphate | cytosol | 3.1.3.5 | arth:C3B78_08995 or bana:BARAN1_0251 or bll:BLJ_1449 or kpl:KPaMU14_01875 or eke:EK0264_12375 | -
2'-Deoxyadenosine 5'-monophosphate phosphohydrolase | dAMP + H2O → Deoxyadenosine + Phosphate | cytosol | 3.1.3.5 | arth:C3B78_08995 or bana:BARAN1_0251 or bll:BLJ_1449 or kpl:KPaMU14_01875 or eke:EK0264_12375 | -
APS:ATP adenylyltransferase | ATP + APS → AppppA + Sulfate + H+ | cytosol | 2.7.7.53 | eke:EK0264_01370 or yti:FNA67_14335 or thm:CL1_0673 or suli:C1J05_04215 | -
P1,P4-Bis(5'-Adenosyl)-Tetraphosphate Adenylohydrolase | H2O + AppppA ⇌ ATP + AMP + H+ | cytosol | 3.6.1.17, 3.6.1.61 | mox:DAMO_2802 or tco:Theco_2395 or dmr:Deima_2556 or lcu:PL11_006025 | -
ADP:ATP adenylyltransferase | ATP + ADP → Phosphate + H+ + AppppA | cytosol | 2.7.7.53 | eke:EK0264_01370 or yti:FNA67_14335 or thm:CL1_0673 or suli:C1J05_04215 | -
1-(5'-Phosphoribosyl)-5-Amino-4-Imidazolecarboxamide:Pyrophosphate Phosphoribosyltransferase | 5-Amino-4-imidazolecarboxyamide + PRPP → AICAR + PPi + H+ | cytosol | 2.4.2.7 | syf:Synpcc7942_2454 or eke:EK0264_01255 | -
P1,P4-Bis(5'-nucleosyl)-tetraphosphate nucleotidohydrolase | XppppX + H2O → H+ + XMP + XTP | cytosol | 3.6.1.17 | mox:DAMO_2802 or lcu:PL11_006025 | -
XTP pyrophosphohydrolase | XTP + H2O → XMP + PPi + 2 H+ | cytosol | 3.6.1.-, 3.6.1.19, 3.6.1.66 | cst:CLOST_0588 or eke:EK0264_03845 or eke:EK0264_14000 | -
Bis(5'-Nucleosyl)-Tetraphosphatase (Asymmetrical) | GppppG + H2O → GTP + H+ + GMP | cytosol | 3.6.1.17 | mox:DAMO_2802 or lcu:PL11_006025 | -
GTP:pyruvate 2-O-phosphotransferase | GDP + Phosphoenolpyruvate + H+ ⇌ Pyruvate + GTP | cytosol | 2.7.1.40 | eke:EK0264_01545 | -
dATP:pyruvate O2-phosphotransferase | dGDP + Phosphoenolpyruvate + H+ ⇌ Pyruvate + dGTP | cytosol | 2.7.1.40 | eke:EK0264_01545 | -
dATP:pyruvate 2-O-phosphotransferase | dADP + Phosphoenolpyruvate + H+ ⇌ dATP + Pyruvate | cytosol | 2.7.1.40 | eke:EK0264_01545 | -
Dadp Phosphotransferase | ATP + dADP ⇌ ADP + dATP | cytosol | 2.7.4.6 | eke:EK0264_03110 | -
2'-Deoxyguanosine 5'-triphosphate diphosphohydrolase | dGTP + H2O → dGMP + PPi + 2 H+ | cytosol | 3.6.1.-, 3.6.1.19 | cst:CLOST_0588 or eke:EK0264_03845 or eke:EK0264_14000 | -
2'-Deoxyguanosine 5'-monophosphate phosphohydrolase | H2O + dGMP → Deoxyguanosine + Phosphate | cytosol | 3.1.3.5 | arth:C3B78_08995 or bana:BARAN1_0251 or bll:BLJ_1449 or kpl:KPaMU14_01875 or eke:EK0264_12375 | -
Dgmp Phosphotransferase | ATP + H+ + dGMP ⇌ ADP + dGDP | cytosol | 2.7.4.12, 2.7.4.8 | pvn:A7sIIA15_03470 or eke:EK0264_01000 | -
2'-Deoxyguanosine 5'-diphosphate:oxidized-thioredoxin | GDP + trdrd ⇌ H2O + dGDP + trdox | cytosol | 1.17.4.1 | thas:C6Y53_03775 or eke:EK0264_17755 | -
Dgdp Phosphotransferase | ATP + dGDP ⇌ ADP + dGTP | cytosol | 2.7.4.6 | eke:EK0264_03110 | -
2'-Deoxyadenosine 5'-diphosphate:oxidized-thioredoxin | ADP + trdrd ⇌ H2O + dADP + trdox | cytosol | 1.17.4.1 | thas:C6Y53_03775 or eke:EK0264_17755 | -
Atp:Damp Phosphotransferase | ATP + H+ + dAMP ⇌ ADP + dADP | cytosol | 2.7.4.11, 2.7.4.3 | eke:EK0264_14440 | -
Adenylylsulfate Kinase | ATP + APS ⇌ 3-phosphoadenylylsulfate + ADP + H+ | cytosol | 2.7.1.25 | brk:CWS35_01960 or rpc:RPC_4017 | -
Phosphoribosylaminoimidazole-Succinocarboxamide Synthetase | 5'-Phosphoribosyl-4-carboxy-5-aminoimidazole + ATP + L-Aspartate → ADP + Phosphate + 2 H+ + SAICAR | cytosol | 6.3.2.6 | eke:EK0264_06950 or pra:PALO_01055 | -
5-carboxyamino-1-(5-phospho-D-ribosyl)imidazole carboxymutase | 5'-Phosphoribosyl-4-carboxy-5-aminoimidazole → 5-phosphoribosyl-5-carboxyaminoimidazole + H+ | cytosol | 5.4.99.18 | eke:EK0264_15350 | -
Allantoinase | (S)-(+)-allantoin + H2O → Allantoate + H+ | cytosol | 3.5.2.5 | buo:BRPE64_ACDS12320 | -
ATP:carbamate phosphotransferase | ADP + 2 H+ + Carbamoylphosphate → ATP + CO2 + NH3 | cytosol | 2.7.2.2 | eke:EK0264_00865 or eke:EK0264_11735 | -
Glutamine Ribosylpyrophosphate 5-Phosphate Amidotransferase | H2O + L-Glutamine + PRPP → PPi + L-Glutamate + H+ + 5-Phosphoribosylamine | cytosol | 2.4.2.14 | eke:EK0264_06850 | -
Phosphoribosylglycinamide Synthetase | 5-Phosphoribosylamine + ATP + Glycine → ADP + Phosphate + H+ + GAR | cytosol | 6.3.4.13 | eke:EK0264_06980 | -
Adenylokinase | ATP + AMP + H+ ⇌ 2 ADP | cytosol | 2.7.4.3 | eke:EK0264_14440 | -
ATP:IDP phosphotransferase | ATP + IDP ⇌ ADP + ITP | cytosol | 2.7.4.6 | eke:EK0264_03110 | -
Inosine 5'-triphosphate pyrophosphohydrolase | ITP + H2O → PPi + 2 H+ + IMP | cytosol | 3.6.1.-, 3.6.1.19, 3.6.1.8 | cst:CLOST_0588 or eke:EK0264_03845 or eke:EK0264_14000 | -
ATP:ADP phosphatransferase | → | several | - | eke:EK0264_03110 | - Closed in the default model.
Gdp Phosphotransferase | ATP + GDP ⇌ ADP + GTP | cytosol | 2.7.4.6 | eke:EK0264_03110 | -
Atp:Didp Phosphotransferase | dIDP + ATP ⇌ dITP + ADP | cytosol | 2.7.4.6 | eke:EK0264_03110 | -
2'-Deoxyinosine-5'-triphosphate pyrophosphohydrolase | dITP + H2O → dIMP + PPi + 2 H+ | cytosol | 3.6.1.-, 3.6.1.19 | cst:CLOST_0588 or eke:EK0264_03845 or eke:EK0264_14000 | -
Gtp Diphosphokinase | ATP + GTP ⇌ AMP + 2 H+ + Guanosine 5'-triphosphate,3'-diphosphate | cytosol | 2.7.6.5 | eke:EK0264_01250 | -
Guanosine-5'-Triphosphate,3'-Diphosphate Pyrophosphatase | Guanosine 5'-triphosphate,3'-diphosphate + H2O → Guanosine 3',5'-bis(diphosphate) + Phosphate + H+ | cytosol | 3.6.1.11, 3.6.1.40 | teh:GKE56_16120 or eke:EK0264_14020 or eke:EK0264_05605 | -
Guanosine-3',5'-bis(diphosphate) 3'-pyrophosphohydrolase | H2O + Guanosine 3',5'-bis(diphosphate) → PPi + GDP | cytosol | 3.1.7.2 | eke:EK0264_01250 | -

Genes: eke:EK0264_06995, aaxa:NCTC10138_00241, eke:EK0264_04625, vaa:AX767_02945, ssab:SSABA_v1c05460, eke:EK0264_09095, lfp:Y981_01885, rub:GBA63_18945, gob:Gobs_3888, mana:MAMMFC1_02834, eke:EK0264_15975, rxy:Rxyl_0133, eke:EK0264_06535, eke:EK0264_06570, eke:EK0264_14930, spha:D3Y57_18380, plab:C6361_24825, cyb:CYB_0536, mta:Moth_1504, gao:A2G06_08380, brk:CWS35_01960, gbm:Gbem_1629, rpc:RPC_4017, ard:AXF14_08525, psim:KR76_22530, nov:TQ38_019190, lej:ETW24_16235, cst:CLOST_0588, eke:EK0264_03845, eke:EK0264_14000, rga:RGR602_CH00817, lfs:HFV01_24045, mico:GDR74_02445, rhl:LPU83_pLPU83d0820, mets:DK389_24730, mgo:AFA91_07925, mmic:RN08_1798, age:AA314_05777, fri:FraEuI1c_6737, emx:FKV68_21460, fre:Franean1_6440, ter:Tery_3412, aba:Acid345_2395, ccx:COCOR_04748, teh:GKE56_16120, eke:EK0264_14020, eke:EK0264_05605, arth:C3B78_08995, bana:BARAN1_0251, bll:BLJ_1449, kpl:KPaMU14_01875, eke:EK0264_12375, eke:EK0264_02770, eke:EK0264_06980, eke:EK0264_10980, eke:EK0264_14870, eke:EK0264_14865, eke:EK0264_09130, sxi:SXIM_02180, svl:Strvi_4354, eke:EK0264_09125, eke:EK0264_09135, amq:AMETH_3082, eke:EK0264_01370, yti:FNA67_14335, thm:CL1_0673, suli:C1J05_04215, syf:Synpcc7942_2454, eke:EK0264_12340, eke:EK0264_01255, eke:EK0264_14880, gob:Gobs_3397, eke:EK0264_00220, eio:H9L01_08020, fsy:FsymDg_3445, age:AA314_04766, hmd:CTT34_11950, afw:Anae109_2363, splu:LK06_002835, eke:EK0264_06960, mox:DAMO_2802, tco:Theco_2395, dmr:Deima_2556, lcu:PL11_006025, eke:EK0264_01545, eke:EK0264_06950, pra:PALO_01055, eke:EK0264_15350, afs:AFR_15095, eke:EK0264_02150, hco:LOKO_01542, opr:Ocepr_0685, taci:TDSAC_1210, kgy:EHF36_08190, buo:BRPE64_ACDS12320, thas:C6Y53_03775, eke:EK0264_17755, eke:EK0264_15345, eke:EK0264_00865, eke:EK0264_11735, eke:EK0264_14935, pvn:A7sIIA15_03470, eke:EK0264_01000, eke:EK0264_06850, eke:EK0264_06770, eke:EK0264_14660, eke:EK0264_14440, eke:EK0264_03110, ase:ACPL_5523, eke:EK0264_01250

Subsystem: Purine metabolism